Pathway: Carbohydrate digestion and absorption - Trachypithecus francoisi (Francois's langur)
KEGG pathway tfn04973
Organism: Trachypithecus francoisi (Francois's langur) (Eukaryotes > Animals > Mammals > Primates)
Projected from a reference pathway through KEGG orthologs, so not all of it need apply to this organism.
Class: Organismal Systems > Digestive system

Interactions and regulation (reference wiring, genes placed by orthology)
- D-Fructose activates PIK3R1 group (PIK3R1, PIK3R2, PIK3R3, PIK3CA, PIK3CB, PIK3CD).
- PIK3R1 group activates Phosphatidylinositol-3,4,5-trisphosphate.
- Phosphatidylinositol-3,4,5-trisphosphate activates AKT1/AKT3/AKT2.
- AKT1/AKT3/AKT2 indirectly activates SLC2A5.
- The complex of TAS1R2 + TAS1R3 activates GNAT3.
- GNAT3 activates PLCB4 group (PLCB4, PLCB1, PLCB2, PLCB3).
- PLCB4 group activates Diacylglycerol.
- Diacylglycerol activates PRKCB.
- PRKCB indirectly activates SLC2A2.

Genes
- HK2 (117062074): hexokinase-2 isoform X1 [K00844; EC 2.7.1.1]
- HK3 (117065352): hexokinase-3 isoform X1 [K00844; EC 2.7.1.1]
- HKDC1 (117082732): hexokinase HKDC1 [K00844; EC 2.7.1.1]
- HK1 (117082733): hexokinase-1 isoform X1 [K00844; EC 2.7.1.1]
- 117099756: hexokinase-1-like [K00844; EC 2.7.1.1]
- PIK3CA (117083761): phosphatidylinositol 4,5-bisphosphate 3-kinase catalytic subunit alpha isoform isoform X1 [K00922; EC 2.7.1.153]
- PIK3CB (117084122): phosphatidylinositol 4,5-bisphosphate 3-kinase catalytic subunit beta isoform [K00922; EC 2.7.1.153]
- PIK3CD (117093348): phosphatidylinositol 4,5-bisphosphate 3-kinase catalytic subunit delta isoform isoform X1 [K00922; EC 2.7.1.153]
- G6PC3 (117066897): glucose-6-phosphatase 3 isoform X1 [K01084; EC 3.1.3.9]
- G6PC1 (117066932): glucose-6-phosphatase isoform X1 [K01084; EC 3.1.3.9]
- G6PC2 (117094898): glucose-6-phosphatase 2 isoform X1 [K01084; EC 3.1.3.9]
- 117076362: pancreatic alpha-amylase [K01176; EC 3.2.1.1]
- SI (117083676): sucrase-isomaltase, intestinal isoform X1 [K01203; EC 3.2.1.48, 3.2.1.10]
- LCT (117095069): lactase-phlorizin hydrolase [K01229; EC 3.2.1.108, 3.2.1.62]
- 117079776: sodium/potassium-transporting ATPase subunit gamma isoform X1 [K01538]
- ATP1A4 (117074222): LOW QUALITY PROTEIN: sodium/potassium-transporting ATPase subunit alpha-4 [K01539; EC 7.2.2.13]
- ATP1A2 (117074224): sodium/potassium-transporting ATPase subunit alpha-2 [K01539; EC 7.2.2.13]
- ATP1A3 (117075599): sodium/potassium-transporting ATPase subunit alpha-3 isoform X1 [K01539; EC 7.2.2.13]
- ATP1A1 (117075655): sodium/potassium-transporting ATPase subunit alpha-1 isoform X1 [K01539; EC 7.2.2.13]
- ATP1B2 (117067759): sodium/potassium-transporting ATPase subunit beta-2 [K01540]
- ATP1B1 (117076014): sodium/potassium-transporting ATPase subunit beta-1 [K01540]
- ATP1B4 (117078104): LOW QUALITY PROTEIN: protein ATP1B4 [K01540]
- ATP1B3 (117084094): sodium/potassium-transporting ATPase subunit beta-3 isoform X1 [K01540]
- PIK3R1 (117065206): phosphatidylinositol 3-kinase regulatory subunit alpha isoform X1 [K02649]
- PIK3R2 (117075022): phosphatidylinositol 3-kinase regulatory subunit beta [K02649]
- PIK3R3 (117092662): phosphatidylinositol 3-kinase regulatory subunit gamma isoform X1 [K02649]
- AKT1 (117071286): RAC-alpha serine/threonine-protein kinase [K04456; EC 2.7.11.1]
- AKT3 (117076331): RAC-gamma serine/threonine-protein kinase isoform X1 [K04456; EC 2.7.11.1]
- AKT2 (117091956): RAC-beta serine/threonine-protein kinase isoform X1 [K04456; EC 2.7.11.1]
- TAS1R2 (117093939): taste receptor type 1 member 2 [K04625]
- TAS1R3 (117093470): taste receptor type 1 member 3 [K04626]
- CACNA1D (117083004): voltage-dependent L-type calcium channel subunit alpha-1D isoform X1 [K04851]
- PLCB4 (117068469): 1-phosphatidylinositol 4,5-bisphosphate phosphodiesterase beta-4 isoform X1 [K05858; EC 3.1.4.11]
- PLCB1 (117068471): 1-phosphatidylinositol 4,5-bisphosphate phosphodiesterase beta-1 isoform X1 [K05858; EC 3.1.4.11]
- PLCB2 (117070870): 1-phosphatidylinositol 4,5-bisphosphate phosphodiesterase beta-2 isoform X1 [K05858; EC 3.1.4.11]
- PLCB3 (117080608): 1-phosphatidylinositol 4,5-bisphosphate phosphodiesterase beta-3 [K05858; EC 3.1.4.11]
- SLC2A2 (117083729): solute carrier family 2, facilitated glucose transporter member 2 isoform X1 [K07593]
- SLC2A5 (117093363): solute carrier family 2, facilitated glucose transporter member 5 isoform X1 [K08143]
- SLC37A4 (117080399): glucose-6-phosphate exchanger SLC37A4 isoform X1 [K08171]
- MGAM2 (117072657): putative maltase-glucoamylase-like protein FLJ16351 [K12047; EC 3.2.1.20, 3.2.1.3]
- MGAM (117073450): maltase-glucoamylase, intestinal isoform X1 [K12047; EC 3.2.1.20, 3.2.1.3]
- SLC5A1 (117096240): sodium/glucose cotransporter 1 [K14158]
- PRKCB (117087485): protein kinase C beta type isoform X1 [K19662; EC 2.7.11.13]
- GNAT3 (117073095): guanine nucleotide-binding protein G(t) subunit alpha 3 [K19729]
